Sulfolobus islandicus M.14.25

Carbohydrate-active enzymes of this genome, by CAZy family (locus or protein name [GenBank protein]).
Taxonomy ID: 427317
Lineage: cellular organisms; Archaea; TACK group; Thermoproteota; Thermoprotei; Sulfolobales; Sulfolobaceae; Sulfolobus; Sulfolobus islandicus
Glycoside Hydrolases (GH) in 27 proteins; GlycosylTransferases (GT) in 42 proteins; Carbohydrate Esterases (CE) in 2 proteins; Carbohydrate-Binding Modules (CBM) in 2 proteins

GH1
  M1425_2338 [ACP39066.1]
GH2
  M1425_2319 [ACP39050.1]
GH3
  M1425_2322 [ACP39052.1]
GH5
  M1425_2350 [ACP39078.1]
GH12
  M1425_0923 [ACP37717.1]
  M1425_0337 [ACP37218.1]
GH13
  M1425_0479 [ACP37334.1]
GH15
  M1425_0261 [ACP37151.1]
  M1425_2571 [ACP39279.1]
  M1425_1229 [ACP37987.1]
  M1425_2582 [ACP39290.1]
  M1425_1068 [ACP37830.1]
GH29
  M1425_2300 [ACP39031.1]
GH31
  M1425_2307 [ACP39038.1]
  M1425_2336 [ACP39064.1]
GH36
  M1425_2239 [ACP38972.1]
GH38
  M1425_2351 [ACP39079.1]
GH57
  M1425_1231 [ACP37989.1]
  M1425_1063 [ACP37825.1]
GH78
  M1425_2334 [ACP39062.1]
GH116
  M1425_0924 [ACP37718.1]
  M1425_2317 [ACP39048.1]
  M1425_2640 [ACP39349.1]
GH122
  M1425_2318 [ACP39049.1]
GH170
  M1425_0424 [ACP37291.1]
GT2
  M1425_0182 [ACP37073.1]
  M1425_0616 [ACP37443.1]
  M1425_0648 [ACP37472.1]
  M1425_0920 [ACP37713.1]
  M1425_0987 [ACP37766.1]
  M1425_0989 [ACP37768.1]
  M1425_2012 [ACP38753.1]
  M1425_2114 [ACP38854.1]
  M1425_2126 [ACP38865.1]
  M1425_2354 [ACP39083.1]
  M1425_0618 [ACP37445.1]
  M1425_0622 [ACP37449.1]
  M1425_0623 [ACP37450.1]
  M1425_0629 [ACP37455.1]
  M1425_0634 [ACP37460.1]
  M1425_0640 [ACP37466.1]
  M1425_0975 [ACP37757.1]
  M1425_0983 [ACP37763.1]
  M1425_1000 [ACP37773.1]
GT4
  M1425_1457 [ACP38208.1]
  M1425_2550 [ACP39258.1]
  M1425_0615 [ACP37442.1]
  M1425_0617 [ACP37444.1]
  M1425_0624 [ACP37451.1]
  M1425_0633 [ACP37459.1]
  M1425_1029 [ACP37796.1]
  M1425_2703 [ACP39412.1]
  M1425_0403 [ACP37275.1]
  M1425_0619 [ACP37446.1]
  M1425_0625 [ACP37452.1]
  M1425_0627 [ACP37454.1]
  M1425_0635 (possible fragment) [ACP37461.1]
  M1425_0647 (fragment) [ACP37471.1]
  M1425_0988 [ACP37767.1]
  M1425_2367 [ACP39096.1]
  M1425_2526 [ACP39240.1]
  M1425_2570 [ACP39278.1]
GT5
  M1425_1232 [ACP37990.1]
GT21
  M1425_0026 [ACP36918.1]
GT35
  M1425_0396 (fragment) [ACP37268.1]
GT66
  M1425_1167 [ACP37928.1]
GT115
  M1425_0273 [ACP37162.1]
CE9
  M1425_2641 [ACP39350.1]
CE14
  M1425_0404 [ACP37276.1]
CBM48+GH13
  M1425_0478 [ACP37333.1]
  M1425_0477 [ACP37332.1]